Organism: Pelagibaculum spongiae. Proteins placed by automatic annotation (unreviewed entries).

Member: aconitate hydratase (EC 4.2.1.3); 2-methylisocitrate dehydratase (EC 4.2.1.99). Genes: acnB (DC094_00515, A0A2V1H0S6)
  citrate = D-threo-isocitrate [RHEA:10336]
  (2S,3R)-3-hydroxybutane-1,2,3-tricarboxylate = 2-methyl-cis-aconitate + H2O [RHEA:17941]
Member: methylisocitrate lyase (EC 4.1.3.30). Genes: prpB (DC094_12000, A0A2V1GZX2)
  (2S,3R)-3-hydroxybutane-1,2,3-tricarboxylate = pyruvate + succinate [RHEA:16809]

Pathway: propanoate degradation (organic acid metabolism) in Pelagibaculum spongiae.
